L-valine degradation in Cinclus mexicanus

Class: Amino-acid degradation. Proteins placed by automatic annotation (unreviewed entries).

Member: 3-hydroxyisobutyryl-CoA hydrolase (EC 3.1.2.4). Genes: Hibch (CINMEX_R10088, A0A7L2JRR6)
  3-hydroxy-2-methylpropanoyl-CoA + H2O = 3-hydroxy-2-methylpropanoate + CoA + H(+) [RHEA:20888]
